Fe-Mo cofactor biosynthesis in Stutzerimonas stutzeri A1501

Class: Cofactor biosynthesis. Proteins placed by automatic annotation (unreviewed entries).

Other members. Genes: nifB (PST_1306, A4VJ50), nifE (PST_1333, A4VJ77), nifN (PST_1334, A4VJ78)
